One subsystem of EMBL GEMs Pontibacter akesuensis AKS 1T, a genome-scale metabolic model of Pontibacter akesuensis AKS 1T: 5 reactions and 4 genes.
The model file names no subsystems; reactions are grouped by the subsystem or pathway that their identifiers have in BiGG, VMH, KEGG or MetaCyc, so a group may be only a fragment of its pathway.

1. Arabinose reductase, EC 1.1.1.2, 1.1.1.21
   L-Arabinose + H+ + Nicotinamide adenine dinucleotide phosphate - reduced <-> Nicotinamide adenine dinucleotide phosphate + L Arabinitol  (cytosol)
   Genes: WP_068837949.1

2. FORAMD, EC 3.5.1.49
   H2O + Formamide -> Formate + Ammonium  (cytosol)

3. Gluconokinase, EC 2.7.1.12
   ATP + D Gluconate -> 6-Phospho-D-gluconate + ADP + H+  (cytosol)
   Genes: WP_082815385.1

4. Alpha N arabinofuranosidase
   3 H2O + Alpha L Arabinan -> 3 L-Arabinose  (extracellular space)
   Genes: WP_068838268.1

5. Maltodextrin glucosidase  dextrin
   2 H2O + Dextrin -> 2 D-Glucose  (cytosol)
   Genes: WP_068839785.1

Subsystem: Carbohydrates and related molecules